Transport of RCbl within the body

Organism: Mus musculus
Source: Reactome R-MMU-9758890; GO: cobalamin transport (GO:0015889)

Inferred computationally, by protein orthology, from the curated human pathway; names of forms and residue numbers follow that pathway's proteins.

References, PMID: 33797888, 8487649, 22547309, 19832808

Part of: Cobalamin (Cbl, vitamin B12) transport and metabolism

Steps, following the curated links (steps without a link are placed after those that make their inputs):

(1) ABCC1 transports cytosolic RCbl to extracellular region
H2O [cytosol] + ATP [cytosol] + RCbl [cytosol] -> RCbl [extracellular region] + ADP [cytosol] + Pi [cytosol]
Catalyst: ABCC1 [plasma membrane], ABC-type vitamin B12 transporter activity (EC 7.6.2.8)
Where:
  RCbl = R-cob(III)alamin
References, PMID: 22547309, 21511966
Follows, from another pathway: ABCD4:LMBRD1 transports RCbl from lysosomal lumen to cytosol (gut mucosal cells) (in Uptake of dietary cobalamins into enterocytes)
Next: step 2

(2) TCN2 binds RCbl in the circulation
RCbl + TCN2 -> TCN2:RCbl
Compartment: extracellular region
Catalyst: TCN2, cargo receptor ligand activity
Where:
  TCN2:RCbl = complex of RCbl, TCN2
References, PMID: 16537422, 3782074, 27411955, 2777761
Next: step 3

(3) CD320 binds extracellular TCN2:RCbl
TCN2:RCbl [extracellular region] + CD320 (Lrp13) [plasma membrane] -> TCN2:RCbl:CD320 [plasma membrane]
Catalyst: CD320 (Lrp13) [plasma membrane], cargo receptor activity
Where:
  TCN2:RCbl:CD320 = complex of RCbl, TCN2, CD320 (Lrp13)
References, PMID: 18779389, 15652495, 20524213
Next: step 4

(4) CD320-mediated TCN2:RCbl uptake and delivery to lysosome
TCN2:RCbl:CD320 [plasma membrane] -> TCN2:RCbl [lysosomal lumen] + CD320 (Lrp13) [plasma membrane]
Catalyst: TCN2:RCbl:CD320 [plasma membrane], cargo receptor activity (active unit: CD320 (Lrp13))
References, PMID: 759210, 27411955

(5) LRP2 binds extracellular TCN2:RCbl
LRP2:LDLRAP1 [plasma membrane] + TCN2:RCbl [extracellular region] -> LRP2:LDLRAP1:TCN2:RCbl [plasma membrane]
Catalyst: LRP2:LDLRAP1 [plasma membrane], cargo receptor activity (active unit: LRP2)
Where:
  LRP2:LDLRAP1 = complex of LRP2, Ldlrap1
  LRP2:LDLRAP1:TCN2:RCbl = complex of LRP2:LDLRAP1, TCN2:RCbl
References, PMID: 7768901, 14528014, 8710919, 23836931, 8706697
Next: step 6

(6) LRP2-mediated TCN2:RCbl uptake and delivery to lysosome
LRP2:LDLRAP1:TCN2:RCbl [plasma membrane] -> TCN2:RCbl [lysosomal lumen] + LRP2:LDLRAP1 [plasma membrane]
Catalyst: LRP2:LDLRAP1:TCN2:RCbl [plasma membrane], cargo receptor activity (active unit: LRP2)
References, PMID: 7768901, 14528014, 8710919, 23836931, 8706697

(7) ABCD4:LMBRD1 transports RCbl from lysosomal lumen to cytosol
RCbl [lysosomal lumen] + H2O [cytosol] + ATP [cytosol] -> ADP [cytosol] + Pi [cytosol] + RCbl [cytosol]
Catalyst: ABCD4:LMBRD1 [lysosomal membrane], ABC-type vitamin B12 transporter activity (active unit: ABCD4) (EC 7.6.2.8)
Where:
  ABCD4:LMBRD1 = complex of LMBRD1, ABCD4
References, PMID: 27456980, 19136951, 33845046, 22922874, 4001945
Leads on, in another pathway, to: MMACHC decyanates CNCbl (in Cobalamin (Cbl) metabolism); MMACHC dealkylates RCbl (in Cobalamin (Cbl) metabolism)

Members (7): Abcc1, Abcd4, Ldlrap1, Lmbrd1, Lrp13, Lrp2, Tcn2